L-phenylalanine biosynthesis in Gossypium klotzschianum

Class: Amino-acid biosynthesis. Proteins placed by automatic annotation (unreviewed entries).

Sub-pathway: L-phenylalanine from L-arogenate
Step 1 of 1: arogenate dehydratase (EC 4.2.1.91). Genes: Goklo_013067 (A0A7J8U342), Goklo_000099 (A0A7J8WBP7)
  L-arogenate + H(+) = L-phenylalanine + CO2 + H2O [RHEA:12536]

Sub-pathway: phenylpyruvate from prephenate
Step 1 of 1: prephenate dehydratase (EC 4.2.1.51); arogenate dehydratase (EC 4.2.1.91). Genes: Goklo_022832 (A0A7J8TNL9), Goklo_018057 (A0A7J8UJJ4), Goklo_006789 (A0A7J8VJS2)
  prephenate + H(+) = 3-phenylpyruvate + CO2 + H2O [RHEA:21648]
  L-arogenate + H(+) = L-phenylalanine + CO2 + H2O [RHEA:12536]
